A KEGG organism pathway
Organism: Ipomoea nil (Japanese morning glory) (Eukaryotes > Plants > Eudicots > Morning-glory family)
Derived from the reference map by orthology, which does not show that the pathway is active here.

Reaction sequence 1 (genes listed for only part of it):
(1) Palmitoyl-CoA => 3-Dehydrosphinganine. Palmitoyl-CoA + L-Serine <=> 3-Dehydrosphinganine + CoA + CO2 (R01281, EC 2.3.1.50). Catalysed by serine palmitoyltransferase: 109180809, 109180824, 109178793.
(2) 3-Dehydrosphinganine => Sphinganine. Sphinganine + NADP+ <=> 3-Dehydrosphinganine + NADPH + H+ (R02978, EC 1.1.1.102). Catalysed by 3-dehydrosphinganine reductase: 109175760, 109181181, 109162962, 109176403, 109171333.
(3) Sphinganine => Dihydroceramide. Reaction R06517. No gene is listed for this step.
(4) Dihydroceramide => N-Acylsphingosine. Dihydroceramide + 2 Ferrocytochrome b5 + Oxygen + 2 H+ <=> N-Acylsphingosine + 2 Ferricytochrome b5 + 2 H2O (R06519, EC 1.14.19.17). Catalysed by sphingolipid 4-desaturase/C4-monooxygenase: 109158823.
(5) N-Acylsphingosine => Sphingosine. N-Acylsphingosine + H2O <=> Fatty acid + Sphingosine (R01494, EC 3.5.1.23). Catalysed by neutral ceramidase: 109163713, 109181083.

Reaction sequence 2:
(1) Sphingosine => Sphingosine 1-phosphate. Sphingosine + ATP <=> Sphingosine 1-phosphate + ADP (R01926, EC 2.7.1.91). Catalysed by sphingosine kinase: 109158937.
(2) Sphingosine 1-phosphate => Ethanolamine phosphate. Sphingosine 1-phosphate <=> Ethanolamine phosphate + Hexadecenal (R06516, EC 4.1.2.27). Catalysed by sphinganine-1-phosphate aldolase: 109193418.

Further reactions:
  Dihydroceramide => Sphinganine. Dihydroceramide + H2O <=> Fatty acid + Sphinganine (R06518, EC 3.5.1.23). Catalysed by dihydroceramidase: 109179016, 109170525; neutral ceramidase: 109163713, 109181083.
  Sphinganine => Sphinganine 1-phosphate. ATP + Sphinganine <=> ADP + Sphinganine 1-phosphate (R02976, EC 2.7.1.91). Catalysed by sphingosine kinase: 109158937.
  Sphinganine 1-phosphate => Ethanolamine phosphate. Sphinganine 1-phosphate <=> Ethanolamine phosphate + Hexadecanal (R02464, EC 4.1.2.27). Catalysed by sphinganine-1-phosphate aldolase: 109193418.
  Sphinganine => Phytosphingosine. Sphinganine + 2 Ferrocytochrome b5 + Oxygen + 2 H+ <=> Phytosphingosine + 2 Ferricytochrome b5 + H2O (R06525, EC 1.14.18.5). Catalysed by sphinganine C4-monooxygenase: 109161813, 109166227, 109149487, 109161005.
  Phytoceramide => Phytosphingosine. Phytoceramide + H2O <=> Fatty acid + Phytosphingosine (R06528, EC 3.5.1.23). Catalysed by neutral ceramidase: 109163713, 109181083.
  Dihydroceramide => Phytoceramide. Dihydroceramide + 2 Ferrocytochrome b5 + Oxygen + 2 H+ <=> Phytoceramide + 2 Ferricytochrome b5 + H2O (R06526, EC 1.14.18.5). Catalysed by sphinganine C4-monooxygenase: 109161813, 109166227, 109149487, 109161005.
  N-Acylsphingosine => Ceramide 1-phosphate. ATP + N-Acylsphingosine <=> ADP + Ceramide 1-phosphate (R01495, EC 2.7.1.138). Catalysed by ceramide kinase: 109146463.
  Digalactosylceramide => Galactosylceramide. Digalactosylceramide + H2O <=> Galactosylceramide + D-Galactose (R04019, EC 3.2.1.22). Catalysed by alpha-galactosidase: 109189689, 109159506, 109193709, 109193959.
  Glucosylceramide => N-Acylsphingosine. Glucosylceramide + H2O <=> D-Glucose + N-Acylsphingosine (R01498, EC 3.2.1.45). Catalysed by non-lysosomal glucosylceramidase: 109175967, 109164898.
  Lactosylceramide => Glucosylceramide. Lactosylceramide + H2O <=> Glucosylceramide + D-Galactose (R03355, EC 3.2.1.23). Catalysed by beta-galactosidase: 109180321; beta-galactosidase: 109187974.
  Gangliotriaosylceramide-II3 sulfate => Lactosylceramide sulfate. Gangliotriaosylceramide-II3 sulfate + H2O <=> Lactosylceramide sulfate + N-Acetyl-D-galactosamine (R12963, EC 3.2.1.52). Catalysed by hexosaminidase: 109149262, 109148097, 109181825.
  Globoside => alpha-D-Galactosyl-(1->4)-beta-D-galactosyl-(1->4)-beta-D-glucosyl-(1<->1)-ceramide. alpha-D-Galactosyl-(1->4)-beta-D-galactosyl-(1->4)-beta-D-glucosyl-(1<->1)-ceramide + N-Acetyl-D-galactosamine <=> Globoside + H2O (R04184, EC 3.2.1.52). Catalysed by hexosaminidase: 109149262, 109148097, 109181825.
  alpha-D-Galactosyl-(1->4)-beta-D-galactosyl-(1->4)-beta-D-glucosyl-(1<->1)-ceramide => Lactosylceramide. alpha-D-Galactosyl-(1->4)-beta-D-galactosyl-(1->4)-beta-D-glucosyl-(1<->1)-ceramide + H2O <=> D-Galactose + Lactosylceramide (R03618, EC 3.2.1.22). Catalysed by alpha-galactosidase: 109189689, 109159506, 109193709, 109193959.
  D-Galactosyl-N-acetyl-D-galactosaminyl-(N-acetylneuraminyl)-D-galactosyl-D-glucosylceramide => N-Acetyl-D-galactosaminyl-(N-acetylneuraminyl)-D-galactosyl-D-glucosylceramide. D-Galactosyl-N-acetyl-D-galactosaminyl-(N-acetylneuraminyl)-D-galactosyl-D-glucosylceramide + H2O <=> N-Acetyl-D-galactosaminyl-(N-acetylneuraminyl)-D-galactosyl-D-glucosylceramide + D-Galactose (R04633, EC 3.2.1.23). Catalysed by beta-galactosidase: 109187974.
  N-Acetyl-D-galactosaminyl-(N-acetylneuraminyl)-D-galactosyl-D-glucosylceramide => GM3. N-Acetyl-D-galactosaminyl-(N-acetylneuraminyl)-D-galactosyl-D-glucosylceramide + H2O <=> GM3 + N-Acetyl-D-galactosamine (R04586, EC 3.2.1.52). Catalysed by hexosaminidase: 109149262, 109148097, 109181825.
  GA1 => GA2. GA1 + H2O <=> GA2 + D-Galactose (R05112, EC 3.2.1.23). Catalysed by beta-galactosidase: 109187974.
  GA2 => Lactosylceramide. GA2 + H2O <=> Lactosylceramide + N-Acetyl-D-galactosamine (R03492, EC 3.2.1.52). Catalysed by hexosaminidase: 109149262, 109148097, 109181825.
  D-Glucosylsphingosine => Sphingosine. D-Glucosylsphingosine + H2O <=> D-Glucose + Sphingosine (R13178, EC 3.2.1.45). Catalysed by non-lysosomal glucosylceramidase: 109175967, 109164898.

Other genes on the map:
  109179131: proactivator polypeptide-like 1 [K12382]
  109179132: prosaposin-like [K12382]
  109179219: prosaposin-like [K12382]
  109159230: prosaposin-like [K12382]

The pathway described above: Sphingolipid metabolism - Ipomoea nil (Japanese morning glory)
KEGG pathway ini00600
Class: Metabolism > Lipid metabolism

Modules complete in this genome:
  Sphingosine biosynthesis (M00099)
  Sphingosine degradation (M00100)
  Ceramide biosynthesis (M00094)
